XMP biosynthesis via de novo pathway in Oryza brachyantha

Class: Purine metabolism. Proteins placed by automatic annotation (unreviewed entries).

Sub-pathway: XMP from IMP
Step 1 of 1: IMP dehydrogenase (EC 1.1.1.205). Genes: LOC102720587 (J3LTD6)
  IMP + NAD(+) + H2O = XMP + NADH + H(+) [RHEA:11708]
